Organism: Fibrisoma montanum. Proteins placed by automatic annotation (unreviewed entries).

Member: anhydro-N-acetylmuramic acid kinase (EC 2.7.1.170). Genes: anmK (DYU11_04630, A0A418MJJ9)
  1,6-anhydro-N-acetyl-beta-muramate + ATP + H2O = N-acetyl-D-muramate 6-phosphate + ADP + H(+) [RHEA:24952]

Pathway: peptidoglycan recycling (cell wall biogenesis) in Fibrisoma montanum.
